A KEGG organism pathway
Organism: Corynebacterium marinum (Prokaryotes > Bacteria > Actinomycetota > Corynebacterium)
Derived from the reference map by orthology, which does not show that the pathway is active here.

## Genes
  rne (B840_09520): ribonuclease E [K08300; EC 3.1.26.12]
  eno (B840_03800): Enolase [K01689; EC 4.2.1.11]
  pnp (B840_07575): Polyribonucleotide nucleotidyltransferase [K00962; EC 2.7.7.8]
  B840_04760: helicase [K05592; EC 5.6.2.7]
  B840_03525: ATP-dependent DNA helicase [K03654; EC 5.6.2.4]
  rho (B840_05035): Transcription termination factor Rho [K03628]
  B840_07550: Ribonuclease J [K12574; EC 3.1.-.-]
  dnaK (B840_11370): Chaperone protein DnaK [K04043]
  groL1 (B840_02220): 60 kDa chaperonin 1 [K04077; EC 5.6.1.7]
  groL2 (B840_11025): 60 kDa chaperonin 2 [K04077; EC 5.6.1.7]
  ppk2A (B840_03600): putative RNA polymerase sigma factor [K22468; EC 2.7.4.34]
  B840_11010: hypothetical protein [K22468; EC 2.7.4.34]
  B840_12410: tRNA nucleotidyltransferase [K00970; EC 2.7.7.19]

The pathway described above: RNA degradation - Corynebacterium marinum
KEGG pathway cmq03018
Class: Genetic Information Processing > Folding, sorting and degradation
